Organism: Schrenkiella parvula
Source: MapMan bin assignment (PLAZA 5.0)

Genes assigned to this bin (2):
- Sp3g33490
- Sp7g26760

MapMan bin: Photosynthesis > photophosphorylation > photosystem I > PS-I complex > component PsaE
Identifier: 1.1.4.2.5
Parent bin: Photosynthesis > photophosphorylation > photosystem I > PS-I complex
